# snap_masked-scaffold1743-abinit-gene-1.18 targets

Organism: Eragrostis tef
Source: PlantRegMap
Method: promoter motif matches that lie in conserved elements or pass the FunTFBS conservation filter

Targets with a functional binding site (FunTFBS) (6):
augustus_masked-scaffold8520-abinit-gene-1.0, maker-scaffold3490-augustus-gene-0.26, maker-scaffold5494-snap-gene-0.35, maker-scaffold7613-snap-gene-0.44, snap_masked-scaffold1239-abinit-gene-0.22, snap_masked-scaffold931-abinit-gene-1.16

Targets with a motif in a conserved element (39):
maker-scaffold3116-augustus-gene-2.41 augustus_masked-scaffold5749-abinit-gene-1.4 snap_masked-scaffold744-abinit-gene-0.9 maker-scaffold414-augustus-gene-1.26 maker-scaffold226-augustus-gene-2.17 maker-scaffold7619-snap-gene-0.44 snap_masked-scaffold1769-abinit-gene-1.9 augustus_masked-scaffold1327-abinit-gene-5.5 snap_masked-scaffold5744-abinit-gene-1.7 augustus_masked-scaffold1662-abinit-gene-0.2 maker-scaffold5326-augustus-gene-0.16 maker-scaffold8824-augustus-gene-0.12 maker-scaffold3460-augustus-gene-1.24 maker-scaffold2449-snap-gene-1.47 maker-scaffold5154-snap-gene-0.36 maker-scaffold1999-augustus-gene-0.21 augustus_masked-scaffold1057-abinit-gene-2.10 maker-scaffold3270-snap-gene-0.45 maker-scaffold493-snap-gene-0.28 maker-scaffold6183-augustus-gene-0.16 maker-scaffold10422-augustus-gene-0.28 snap_masked-scaffold1398-abinit-gene-0.18 maker-scaffold683-snap-gene-0.54 maker-scaffold794-augustus-gene-0.17 maker-scaffold1732-augustus-gene-1.27
snap_masked-scaffold8794-abinit-gene-0.8 snap_masked-scaffold6707-abinit-gene-0.9 maker-scaffold2327-augustus-gene-1.33 maker-scaffold3223-augustus-gene-0.36 maker-scaffold2722-augustus-gene-0.25 augustus_masked-scaffold9638-abinit-gene-0.2 maker-scaffold1314-augustus-gene-3.44 maker-scaffold3643-augustus-gene-1.9 maker-scaffold9087-augustus-gene-0.56 maker-scaffold7208-snap-gene-0.36 maker-scaffold2975-augustus-gene-3.34 maker-scaffold1056-snap-gene-0.47 maker-scaffold12157-snap-gene-0.18 maker-scaffold4970-snap-gene-0.43
